A KEGG organism pathway
Organism: Desulfomicrobium baculatum (Prokaryotes > Bacteria > Thermodesulfobacteriota > Desulfomicrobium)
The steps and any description are KEGG's general ones. This genome's genes are matched to them by orthology.

## Reactions
  2,4-Diamino-6-nitrotoluene <=> 2,4-Diamino-6-hydroxylaminotoluene (R08034, EC 1.12.99.6, 1.2.7.4). Catalysed by anaerobic carbon-monoxide dehydrogenase iron sulfur subunit: Dbac_2008; anaerobic carbon-monoxide dehydrogenase catalytic subunit: Dbac_0934; hydrogenase large subunit: Dbac_1969; hydrogenase small subunit: Dbac_1970.
  2,4-Diamino-6-hydroxylaminotoluene <=> 2,4,6-Triaminotoluene (R08035, EC 1.8.1.22). Catalysed by dissimilatory sulfite reductase alpha subunit: Dbac_0279; dissimilatory sulfite reductase beta subunit: Dbac_0280.

Name of this pathway: Nitrotoluene degradation - Desulfomicrobium baculatum
KEGG pathway dba00633
Class: Metabolism > Xenobiotics biodegradation and metabolism
